A KEGG organism pathway
Organism: Candidatus Planktophila dulcis (Prokaryotes > Bacteria > Actinomycetota > Planktophila)
The steps and any description are KEGG's general ones. This genome's genes are matched to them by orthology.

[Reactions]
- 5-Aminopentanoate <=> 5-Oxopentanoate. 5-Aminopentanoate + 2-Oxoglutarate <=> 5-Oxopentanoate + L-Glutamate (R02274, EC 2.6.1.48). Catalysed by 4-aminobutyrate aminotransferase / (S)-3-amino-2-methylpropionate transaminase / 5-aminovalerate transaminase: A1s21155_01660.
- 5-Oxopentanoate <=> Glutarate. 5-Oxopentanoate + NAD+ + H2O <=> Glutarate + NADH + H+ (R02401, EC 1.2.1.20). Catalysed by succinate-semialdehyde dehydrogenase / glutarate-semialdehyde dehydrogenase: A1s21155_06505.
- Enzyme N6-(dihydrolipoyl)lysine => Enzyme N6-(lipoyl)lysine. Enzyme N6-(dihydrolipoyl)lysine + NAD+ <=> Enzyme N6-(lipoyl)lysine + NADH + H+ (R07618, EC 1.8.1.4). Catalysed by dihydrolipoyl dehydrogenase: A1s21155_03990.
- 4-Trimethylammoniobutanal => 4-Trimethylammoniobutanoate. 4-Trimethylammoniobutanal + NAD+ + H2O <=> 4-Trimethylammoniobutanoate + NADH + H+ (R03283, EC 1.2.1.3). Catalysed by aldehyde dehydrogenase (NAD+): A1s21155_05265.

Name of this pathway: Lysine degradation - Candidatus Planktophila dulcis
KEGG pathway plak00310
Class: Metabolism > Amino acid metabolism
